MapMan bin: Cellular respiration > tricarboxylic acid cycle > succinate dehydrogenase complex > components
Species: Micromonas commoda
Database: MapMan bin assignment (PLAZA 5.0)
Identifier: 2.3.6.1
Parent bin: Cellular respiration > tricarboxylic acid cycle > succinate dehydrogenase complex
Child terms with annotated genes: Cellular respiration > tricarboxylic acid cycle > succinate dehydrogenase complex > components > flavoprotein component SDH1 (1); Cellular respiration > tricarboxylic acid cycle > succinate dehydrogenase complex > components > iron-sulphur component SDH2 (1)

Cellular respiration > tricarboxylic acid cycle > succinate dehydrogenase complex > components > flavoprotein component SDH1 (1):
MCO12G459

Cellular respiration > tricarboxylic acid cycle > succinate dehydrogenase complex > components > iron-sulphur component SDH2 (1):
- MCO06G039
